# DNA damage response > nucleotide excision repair (NER) > transcription-coupled nucleotide excision repair (TC-NER) > DNA repair protein (CSB/ERCC6)

Organism: Durio zibethinus
Source: MapMan bin assignment (PLAZA 5.0)

Genes assigned to this bin (1):
- Duzib138G0599

Identifier: 14.6.2.2
Parent bin: DNA damage response > nucleotide excision repair (NER) > transcription-coupled nucleotide excision repair (TC-NER)
